Peptidoglycan recycling in Bradyrhizobium canariense

Class: Cell wall biogenesis. Proteins placed by automatic annotation (unreviewed entries).

Member: anhydro-N-acetylmuramic acid kinase (EC 2.7.1.170). Genes: anmK (SAMN05444158_1613, A0A1H1R1D6)
  1,6-anhydro-N-acetyl-beta-muramate + ATP + H2O = N-acetyl-D-muramate 6-phosphate + ADP + H(+) [RHEA:24952]
